AGORA2 Paeniclostridium sordellii SSCC33587: Vitamin B12 metabolism
Organism: Paeniclostridium sordellii SSCC33587
23 reactions and 12 genes.
Reactions are grouped by the subsystem they have in other AGORA2 strains.

1. adenosylcobyric acid synthase (glutamine-hydrolysing), EC 6.3.5.10
   Adenosyl cobyrinate diamide + 4 ATP + 4 L-glutamine + 4 Water -> adenosyl-cobyric acid + 4 ADP + 4 L-glutamate + 4 proton + 4 hydrogenphosphate  (cytoplasm)
   Genes: Paeniclostridium_sordellii_SSCC33587__.RAST.CDS.1890

2. adenosylcobinamide-phosphate synthase, EC 6.3.1.10
   adenosyl-cobyric acid + 1-Aminopropan-2-ol + ATP -> Adenosyl cobinamide + ADP + proton + hydrogenphosphate  (cytoplasm)
   Genes: Paeniclostridium_sordellii_SSCC33587__.RAST.CDS.1888

3. Adenosyl cobinamide kinase, EC 2.7.1.156
   Adenosyl cobinamide + ATP -> Adenosyl cobinamide phosphate + ADP + proton  (cytoplasm)
   Genes: Paeniclostridium_sordellii_SSCC33587__.RAST.CDS.1893

4. Adenosyl cobinamide phosphate guanyltransferase, EC 2.7.1.156
   Adenosyl cobinamide phosphate + GTP + proton -> Adenosine-GDP-cobinamide + Diphosphate  (cytoplasm)
   Genes: Paeniclostridium_sordellii_SSCC33587__.RAST.CDS.1893

5. Adenosylcobalamin 5-phosphate synthase, EC 3.1.3.73
   Adenosine-GDP-cobinamide + N1-(alpha-D-ribosyl)-5,6-dimethylbenzimidazole -> Adenosylcobalamin + GMP + proton  (cytoplasm)
   Genes: Paeniclostridium_sordellii_SSCC33587__.RAST.CDS.1892

6. Adenosyl cobinamide kinase (GTP), EC 2.7.1.156
   Adenosyl cobinamide + GTP -> Adenosyl cobinamide phosphate + GDP + proton  (cytoplasm)
   Genes: Paeniclostridium_sordellii_SSCC33587__.RAST.CDS.1893

7. Cobinamide adenyltransferase, EC 2.5.1.17
   ATP + Cobinamide + proton <-> Adenosyl cobinamide + triphosphate(5-)  (cytoplasm)

8. adenosylcobinamide-phosphate synthase, EC 6.3.1.10
   adenosyl-cobyric acid + D-1-Aminopropan-2-ol O-phosphate + ATP -> Adenosyl cobinamide phosphate + ADP + proton + hydrogenphosphate  (cytoplasm)
   Genes: Paeniclostridium_sordellii_SSCC33587__.RAST.CDS.1888

9. precorrin-8X methylmutase, EC 5.4.1.2
   cobalt-precorrin 8 <-> Cobyrinate  (cytoplasm)
   Genes: Paeniclostridium_sordellii_SSCC33587__.RAST.CDS.1885

10. Oxygen Independent coproporphyrinogen-III oxidase, EC 1.3.99.22
   2 S-Adenosyl-L-methionine + Coproporphyrinogen III -> 2 Carbon dioxide + 2 5-Deoxyadenosine + 2 L-methionine + Protoporphyrinogen IX  (cytoplasm)

11. precorrin-3B C17-methyltransferase, EC 2.1.1.131
   S-Adenosyl-L-methionine + Precorrin 3B -> S-Adenosyl-L-homocysteine + 3 proton + Precorrin 4  (cytoplasm)
   Genes: Paeniclostridium_sordellii_SSCC33587__.RAST.CDS.1879

12. S adenosyl L methionine precorrin 1 C methyltransferase
   S-Adenosyl-L-methionine + Precorrin 1 <-> S-Adenosyl-L-homocysteine + dihydrosirohydrochlorin  (cytoplasm)
   Genes: Paeniclostridium_sordellii_SSCC33587__.RAST.CDS.1873

13. S adenosyl L methionine uroporphyrinogen III C methyltransferase
   S-Adenosyl-L-methionine + Uroporphyrinogen III <-> S-Adenosyl-L-homocysteine + proton + Precorrin 1  (cytoplasm)
   Genes: Paeniclostridium_sordellii_SSCC33587__.RAST.CDS.1873

14. precorrin-2 C20-methyltransferase, EC 2.1.1.130
   S-Adenosyl-L-methionine + dihydrosirohydrochlorin -> S-Adenosyl-L-homocysteine + proton + Precorrin 3 A  (cytoplasm)
   Genes: Paeniclostridium_sordellii_SSCC33587__.RAST.CDS.1876

15. precorrin-4 C11-methyltransferase, EC 2.1.1.133
   S-Adenosyl-L-methionine + Precorrin 4 -> S-Adenosyl-L-homocysteine + proton + Precorrin 5  (cytoplasm)
   Genes: Paeniclostridium_sordellii_SSCC33587__.RAST.CDS.1881

16. precorrin-8X methylmutase, EC 5.4.1.2
   proton + Precorrin 8 -> Hydrogenobyrinate  (cytoplasm)
   Genes: Paeniclostridium_sordellii_SSCC33587__.RAST.CDS.1885

17. alpha-ribazole 5-phosphate phosphatase, EC 3.1.3.-
   N1-(5-Phospho-alpha-D-ribosyl)-5,6-dimethylbenzimidazole + Water -> hydrogenphosphate + N1-(alpha-D-ribosyl)-5,6-dimethylbenzimidazole  (cytoplasm)
   Genes: Paeniclostridium_sordellii_SSCC33587__.RAST.CDS.1891

18. sirohydrochlorin cobaltochelatase, irreversible, EC 4.99.1.3
   Co2+ + sirohydrochlorin -> cobalt-precorrin 2 + proton  (cytoplasm)
   Genes: Paeniclostridium_sordellii_SSCC33587__.RAST.CDS.1877

19. precorrin-2 C20-methyltransferase, EC 2.1.1.130
   S-Adenosyl-L-methionine + cobalt-precorrin 2 -> S-Adenosyl-L-homocysteine + cobalt-precorrin 3 + proton  (cytoplasm)
   Genes: Paeniclostridium_sordellii_SSCC33587__.RAST.CDS.1876

20. precorrin-3B C17-methyltransferase, EC 2.1.1.131
   S-Adenosyl-L-methionine + cobalt-precorrin 3 -> S-Adenosyl-L-homocysteine + cobalt-precorrin 4  (cytoplasm)
   Genes: Paeniclostridium_sordellii_SSCC33587__.RAST.CDS.1879

21. precorrin-4 C11-methyltransferase, EC 2.1.1.133
   S-Adenosyl-L-methionine + cobalt-precorrin 4 -> S-Adenosyl-L-homocysteine + cobalt-precorrin 5 + proton  (cytoplasm)
   Genes: Paeniclostridium_sordellii_SSCC33587__.RAST.CDS.1881

22. sirohydrochlorin ferrochelatase, EC 2.1.1.107, 1.3.1.76, 4.99.1.4
   Fe2+ + sirohydrochlorin -> 3 proton + Siroheme  (cytoplasm)
   Genes: Paeniclostridium_sordellii_SSCC33587__.RAST.CDS.1877

23. threonine-phosphate decarboxylase, EC 4.1.1.81
   proton + L-Threonine O-3-phosphate -> D-1-Aminopropan-2-ol O-phosphate + Carbon dioxide  (cytoplasm)
   Genes: Paeniclostridium_sordellii_SSCC33587__.RAST.CDS.1887